Organism: Brassica oleracea
Source: PlantRegMap
Method: promoter motif matches that lie in conserved elements or pass the FunTFBS conservation filter

Targets with a functional binding site (FunTFBS) (14):
LOC106339360, LOC106319096, LOC106320972, LOC106328621, LOC106301757, LOC106309286, LOC106293938, LOC106314129, LOC106299395, LOC106340358, LOC106341435, LOC106323594, LOC106327750, LOC106303222

Targets with a motif in a conserved element (194):
LOC106299250, LOC106311788, LOC106307732, LOC106299200, LOC106342480, LOC106293089, LOC106325139, LOC106311742, LOC106317777, LOC106336928, TRNAR-CCU, LOC106344272, LOC106293367, LOC106299251, LOC106311149, LOC106336690, LOC106319837, LOC106334832, LOC106331510, LOC106309476, LOC106300368, LOC106299707, LOC106318622, LOC106302183, LOC106339527,
LOC106329790, LOC106334345, LOC106341479, LOC106316132, trnP, LOC106296265, LOC106343352, LOC106311353, LOC106316851, orf116, LOC106305043, orf108b, LOC106309718, LOC106340468, LOC106307941, LOC106301792, LOC106308943, LOC106301927, LOC106316792, LOC106313269, LOC106321931, LOC106300717, LOC106328545, LOC106317672, LOC106319782,
LOC106316644, LOC106315926, LOC106292791, LOC106339501, LOC106333959, LOC106295310, LOC106334157, TRNAS-UGA, LOC106344097, LOC106319079, LOC106306380, LOC106313277, LOC106342053, orf115d, LOC106341352, LOC106295206, LOC106336060, LOC106312434, LOC106327490, LOC106328359, LOC106300877, LOC106297091, LOC106310869, LOC106336423, LOC106325217,
LOC106301551, LOC106318194, LOC106306881, LOC106326335, LOC106329671, LOC106297196, LOC106335436, LOC106336554, TRNAW-CCA, LOC106326497, LOC106337271, LOC106300623, LOC106334175, LOC106292576, LOC106295492, LOC106307367, LOC106317881, LOC106329060, LOC106318042, LOC106330362, LOC106304079, LOC106294993, LOC106308326, LOC106337036, LOC106301457,
LOC106313826, LOC106301295, LOC106297749, LOC106334504, tatC, LOC106307406, LOC106343158, LOC106319294, LOC106327980, LOC106324554, LOC106327588, trnC, LOC106325512, LOC106299624, LOC106313315, LOC106329043, LOC106317973, LOC106299280, LOC106318537, LOC106330983, LOC106293943, LOC106307838, LOC106332563, LOC106304233, LOC106337143,
LOC106305739, LOC106342800, LOC106329243, LOC106309248, LOC106296170, LOC106295571, LOC106299641, LOC106294742, LOC106324656, LOC106300386, LOC106342773, LOC106334771, LOC106300893, LOC106342019, LOC106298297, LOC106299247, LOC106303641, LOC106339097, LOC106338915, LOC106341376, LOC106300839, LOC106295168, LOC106315711, LOC106336240, LOC106323568,
LOC106310618, LOC106329805, LOC106297903, LOC106309344, LOC106303335, LOC106300387, LOC106308981, LOC106343884, LOC106331413, LOC106311676, LOC106310658, LOC106295752, LOC106304769, LOC106307226, LOC106331341, LOC106304704, LOC106324576, LOC106317421, LOC106306705, LOC106343583, LOC106309249, LOC106297649, LOC106318630, LOC106300692, LOC106307948,
LOC106332689, LOC106311916, LOC106332150, LOC106326640, LOC106328476, LOC106317524, LOC106340492, LOC106318006, LOC106299235, LOC106332170, LOC106315670, LOC106336151, LOC106335498, LOC106318649, LOC106307168, LOC106331691, LOC106323495, orf311, LOC106317858

Regulon: LOC106301551 targets
Product: AP2-like ethylene-responsive transcription factor ANT
